MapMan bin: Coenzyme metabolism > iron-sulfur cluster assembly machinery > plastidial SUF system > assembly phase > SUF-SE sulfur transfer complex
Species: Trochodendron aralioides
Database: MapMan bin assignment (PLAZA 5.0)
Identifier: 7.11.1.1.2
Parent bin: Coenzyme metabolism > iron-sulfur cluster assembly machinery > plastidial SUF system > assembly phase
Child terms with annotated genes: Coenzyme metabolism > iron-sulfur cluster assembly machinery > plastidial SUF system > assembly phase > SUF-SE sulfur transfer complex > cysteine desulfurase component NFS2 (1); Coenzyme metabolism > iron-sulfur cluster assembly machinery > plastidial SUF system > assembly phase > SUF-SE sulfur transfer complex > component SUF-E1 (1); Coenzyme metabolism > iron-sulfur cluster assembly machinery > plastidial SUF system > assembly phase > SUF-SE sulfur transfer complex > cysteine desulfurase activator component SUF-E2/3 (4)

Coenzyme metabolism > iron-sulfur cluster assembly machinery > plastidial SUF system > assembly phase > SUF-SE sulfur transfer complex > cysteine desulfurase component NFS2 (1):
TAR369G0326

Coenzyme metabolism > iron-sulfur cluster assembly machinery > plastidial SUF system > assembly phase > SUF-SE sulfur transfer complex > component SUF-E1 (1):
TAR624G0331

Coenzyme metabolism > iron-sulfur cluster assembly machinery > plastidial SUF system > assembly phase > SUF-SE sulfur transfer complex > cysteine desulfurase activator component SUF-E2/3 (4):
TAR374G0407, TAR629G3010, TAR624G0331, TAR371G0697
